Pathway: Ribosome biogenesis in eukaryotes - Xenia sp. Carnegie-2017 (soft corals)
KEGG pathway xen03008
Organism: Xenia sp. Carnegie-2017 (soft corals) (Eukaryotes > Animals > other Eumetazoa > Cnidarians)
The steps and any description are KEGG's general ones. This genome's genes are matched to them by orthology.
Only part of this genome's gene assignments is listed here.
Class: Genetic Information Processing > Translation

## Genes
* 124451833: ribonuclease P/MRP protein subunit POP1 [K01164; EC 3.1.26.5]
* 124456144: small subunit ribosomal RNA [K01979]
* 124456145: small subunit ribosomal RNA [K01979]
* 124456146: small subunit ribosomal RNA [K01979]
* 124456148: small subunit ribosomal RNA [K01979]
* 124456149: small subunit ribosomal RNA [K01979]
* 124456150: small subunit ribosomal RNA [K01979]
* 124456151: small subunit ribosomal RNA [K01979]
* 124456152: small subunit ribosomal RNA [K01979]
* 124435741: 5S ribosomal RNA [K01981]
* 124435743: 5S ribosomal RNA [K01981]
* 124440853: 5S ribosomal RNA [K01981]
* 124440854: 5S ribosomal RNA [K01981]
* 124440856: 5S ribosomal RNA [K01981]
* 124440857: 5S ribosomal RNA [K01981]
* 124440863: 5S ribosomal RNA [K01981]
* 124440864: 5S ribosomal RNA [K01981]
* 124440865: 5S ribosomal RNA [K01981]
* 124440866: 5S ribosomal RNA [K01981]
* 124455934: 5S ribosomal RNA [K01981]
* 124455935: 5S ribosomal RNA [K01981]
* 124458543: 5S ribosomal RNA [K01981]
* 124458544: 5S ribosomal RNA [K01981]
* 124458545: 5S ribosomal RNA [K01981]
* 124458546: 5S ribosomal RNA [K01981]
* 124458547: 5S ribosomal RNA [K01981]
* 124458548: 5S ribosomal RNA [K01981]
* 124458549: 5S ribosomal RNA [K01981]
* 124458550: 5S ribosomal RNA [K01981]
* 124458551: 5S ribosomal RNA [K01981]
* 124458552: 5S ribosomal RNA [K01981]
* 124458553: 5S ribosomal RNA [K01981]
* 124458554: 5S ribosomal RNA [K01981]
* 124458555: 5S ribosomal RNA [K01981]
* 124458556: 5S ribosomal RNA [K01981]
* 124458557: 5S ribosomal RNA [K01981]
* 124458559: 5S ribosomal RNA [K01981]
* 124458560: 5S ribosomal RNA [K01981]
* 124458561: 5S ribosomal RNA [K01981]
* 124458562: 5S ribosomal RNA [K01981]
* 124458563: 5S ribosomal RNA [K01981]
* 124458564: 5S ribosomal RNA [K01981]
* 124458565: 5S ribosomal RNA [K01981]
* 124458566: 5S ribosomal RNA [K01981]
* 124458567: 5S ribosomal RNA [K01981]
* 124458568: 5S ribosomal RNA [K01981]
* 124458570: 5S ribosomal RNA [K01981]
* 124458571: 5S ribosomal RNA [K01981]
* 124458572: 5S ribosomal RNA [K01981]
* 124458573: 5S ribosomal RNA [K01981]
* 124458574: 5S ribosomal RNA [K01981]
* 124458575: 5S ribosomal RNA [K01981]
* 124458576: 5S ribosomal RNA [K01981]
* 124458577: 5S ribosomal RNA [K01981]
* 124458578: 5S ribosomal RNA [K01981]
* 124458579: 5S ribosomal RNA [K01981]
* 124458581: 5S ribosomal RNA [K01981]
* 124458582: 5S ribosomal RNA [K01981]
* 124458583: 5S ribosomal RNA [K01981]
* 124458584: 5S ribosomal RNA [K01981]
* 124458585: 5S ribosomal RNA [K01981]
* 124458586: 5S ribosomal RNA [K01981]
* 124458587: 5S ribosomal RNA [K01981]
* 124458588: 5S ribosomal RNA [K01981]
* 124458589: 5S ribosomal RNA [K01981]
* 124458590: 5S ribosomal RNA [K01981]
* 124458591: 5S ribosomal RNA [K01981]
* 124458592: 5S ribosomal RNA [K01981]
* 124458593: 5S ribosomal RNA [K01981]
* 124458594: 5S ribosomal RNA [K01981]
* 124458595: 5S ribosomal RNA [K01981]
* 124458597: 5S ribosomal RNA [K01981]
* 124458598: 5S ribosomal RNA [K01981]
* 124458599: 5S ribosomal RNA [K01981]
* 124458600: 5S ribosomal RNA [K01981]
* 124458601: 5S ribosomal RNA [K01981]
* 124458602: 5S ribosomal RNA [K01981]
* 124458603: 5S ribosomal RNA [K01981]
* 124458604: 5S ribosomal RNA [K01981]
* 124458605: 5S ribosomal RNA [K01981]
* 124458606: 5S ribosomal RNA [K01981]
* 124458607: 5S ribosomal RNA [K01981]
* 124458608: 5S ribosomal RNA [K01981]
* 124458609: 5S ribosomal RNA [K01981]
* 124458610: 5S ribosomal RNA [K01981]
* 124458611: 5S ribosomal RNA [K01981]
* 124458613: 5S ribosomal RNA [K01981]
* 124458620: 5S ribosomal RNA [K01981]
* 124458632: 5S ribosomal RNA [K01981]
* 124458636: 5S ribosomal RNA [K01981]
* 124458637: 5S ribosomal RNA [K01981]
* 124458638: 5S ribosomal RNA [K01981]
* 124458639: 5S ribosomal RNA [K01981]
* 124458640: 5S ribosomal RNA [K01981]
* 124458641: 5S ribosomal RNA [K01981]
* 124458642: 5S ribosomal RNA [K01981]
* 124458643: 5S ribosomal RNA [K01981]
* 124458645: 5S ribosomal RNA [K01981]
* 124458646: 5S ribosomal RNA [K01981]
* 124458647: 5S ribosomal RNA [K01981]
* 124458648: 5S ribosomal RNA [K01981]
* 124458649: 5S ribosomal RNA [K01981]
* 124458650: 5S ribosomal RNA [K01981]
* 124458651: 5S ribosomal RNA [K01981]
* 124458652: 5S ribosomal RNA [K01981]
* 124458653: 5S ribosomal RNA [K01981]
* 124458654: 5S ribosomal RNA [K01981]
* 124458655: 5S ribosomal RNA [K01981]
* 124458656: 5S ribosomal RNA [K01981]
* 124458657: 5S ribosomal RNA [K01981]
* 124458658: 5S ribosomal RNA [K01981]
* 124458659: 5S ribosomal RNA [K01981]
* 124458661: 5S ribosomal RNA [K01981]
* 124458662: 5S ribosomal RNA [K01981]
* 124458663: 5S ribosomal RNA [K01981]
* 124458664: 5S ribosomal RNA [K01981]
* 124458665: 5S ribosomal RNA [K01981]
* 124458666: 5S ribosomal RNA [K01981]
* 124458667: 5S ribosomal RNA [K01981]
* 124458668: 5S ribosomal RNA [K01981]
* 124458669: 5S ribosomal RNA [K01981]
* 124458670: 5S ribosomal RNA [K01981]
* 124458671: 5S ribosomal RNA [K01981]
* 124458672: 5S ribosomal RNA [K01981]
* 124458673: 5S ribosomal RNA [K01981]
* 124458674: 5S ribosomal RNA [K01981]
* 124458675: 5S ribosomal RNA [K01981]
* 124458677: 5S ribosomal RNA [K01981]
* 124458678: 5S ribosomal RNA [K01981]
* 124458679: 5S ribosomal RNA [K01981]
* 124456153: large subunit ribosomal RNA [K01982]
* 124456156: large subunit ribosomal RNA [K01982]
* 124456157: large subunit ribosomal RNA [K01982]
* 124456158: large subunit ribosomal RNA [K01982]
* 124456159: large subunit ribosomal RNA [K01982]
* 124456160: large subunit ribosomal RNA [K01982]
* 124456161: large subunit ribosomal RNA [K01982]
* 124456162: large subunit ribosomal RNA [K01982]
* 124456164: large subunit ribosomal RNA [K01982]
* 124456165: large subunit ribosomal RNA [K01982]
* 124445422: 5.8S ribosomal RNA [K01986]
* 124445448: 5.8S ribosomal RNA [K01986]
* 124445454: 5.8S ribosomal RNA [K01986]
* 124455936: 5.8S ribosomal RNA [K01986]
* 124456136: 5.8S ribosomal RNA [K01986]
* 124456137: 5.8S ribosomal RNA [K01986]
* 124456138: 5.8S ribosomal RNA [K01986]
* 124456139: 5.8S ribosomal RNA [K01986]
* 124456140: 5.8S ribosomal RNA [K01986]
* 124456141: 5.8S ribosomal RNA [K01986]
* 124456142: 5.8S ribosomal RNA [K01986]
* 124456143: 5.8S ribosomal RNA [K01986]
* 124456147: 5.8S ribosomal RNA [K01986]
* 124456155: 5.8S ribosomal RNA [K01986]
* 124456166: 5.8S ribosomal RNA [K01986]
* 124456167: 5.8S ribosomal RNA [K01986]
* 124437024: casein kinase II subunit alpha [K03097; EC 2.7.11.1]
* 124439230: LOW QUALITY PROTEIN: casein kinase II subunit beta-like [K03115]
* 124436364: translation initiation factor 6 [K03264]
* 124434380: ribonuclease P/MRP protein subunit POP5 [K03537; EC 3.1.26.5]
* 124436788: ribonuclease P protein subunit POP4 [K03538; EC 3.1.26.5]
* 124438911: ribonuclease P/MRP protein subunit RPP1 [K03539; EC 3.1.26.5]
* 124438232: LOW QUALITY PROTEIN: ribonuclease 3-like [K03685; EC 3.1.26.3]
* 124441795: nucleolar GTP-binding protein [K06943]
* 124435132: RIO kinase 1 [K07178; EC 2.7.11.1]
* 124453365: RIO kinase 2 [K07179; EC 2.7.11.1]
* 124459483: 60S ribosomal export protein NMD3 [K07562]
* 124434680: GTP-binding nuclear protein Ran-like [K07936]
* 124436305: RNA 3'-terminal phosphate cyclase-like protein [K11108]
* 124445886: H/ACA ribonucleoprotein complex subunit 1 [K11128]
* 124442904: H/ACA ribonucleoprotein complex subunit 2 [K11129]
* 124447057: H/ACA ribonucleoprotein complex subunit 4 [K11131; EC 5.4.99.-]
* 124436808: RNA-binding protein NOB1 [K11883]
* 124444051: 5'-3' exoribonuclease 1-like isoform X1 [K12618; EC 3.1.13.-]
* 124453028: 5'-3' exoribonuclease 2 [K12619; EC 3.1.13.-]
* 124448769: U4/U6 small nuclear ribonucleoprotein SNU13 [K12845]
* 124445650: oligoribonuclease [K13288; EC 3.1.-.-]
* 124442434: nuclear RNA export factor [K14284]
* 124443091: exportin-1-like isoform X1 [K14290]
* 124440859: small nucleolar RNA U3 [K14483]
* 124440860: small nucleolar RNA U3 [K14483]
* 124454049: N-acetyltransferase 10 [K14521; EC 2.3.1.-]
* 124445273: ribonucleases P/MRP protein subunit RPP38 [K14523; EC 3.1.26.5]
* 124440580: ribonucleases P/MRP protein subunit RPP25 [K14525; EC 3.1.26.5]
* 124434893: ribonuclease P/MRP protein subunit RPP20 [K14527; EC 3.1.26.5]
* 124437419: ribonuclease P protein subunit p40-like [K14530; EC 3.1.26.5]
* 124458189: ribosome assembly protein 1 [K14536; EC 3.6.5.-]
* 124443603: nuclear GTP-binding protein [K14537]
* 124434601: nuclear GTP-binding protein [K14538]
* 124433687: large subunit GTPase 1 [K14539; EC 3.6.1.-]
* 124450451: U3 small nucleolar RNA-associated protein 22 [K14544]
* 124437017: U3 small nucleolar RNA-associated protein 4 [K14548]
* 124451380: U3 small nucleolar RNA-associated protein 15 [K14549]
* 124458865: U3 small nucleolar RNA-associated protein 10 [K14550]
* 124439793: NET1-associated nuclear protein 1 (U3 small nucleolar RNA-associated protein 17) [K14552]
* 124447488: U3 small nucleolar RNA-associated protein 18 [K14553]
* 124440478: U3 small nucleolar RNA-associated protein 21 [K14554]
* 124452026: U3 small nucleolar RNA-associated protein 13 [K14555]
* 124443350: WD repeat-containing protein 3-like isoform X1 [K14556]
* 124449426: U3 small nucleolar RNA-associated protein 6 [K14557]
* 124448430: U3 small nucleolar RNA-associated protein MPP10 [K14559]
* 124440176: U3 small nucleolar ribonucleoprotein protein IMP3 [K14560]
* 124444418: rRNA 2'-O-methyltransferase fibrillarin [K14563; EC 2.1.1.-]
* 124444726: nucleolar protein 56 [K14564]
* 124441113: U3 small nucleolar RNA-associated protein 24 [K14566]
* 124441372: U3 small nucleolar RNA-associated protein 14 [K14567]
* 124434444: rRNA small subunit pseudouridine methyltransferase Nep1 [K14568; EC 2.1.1.260]
* 124436285: ribosome biogenesis protein BMS1 [K14569]
* 124448388: uncharacterized exonuclease C637.09-like isoform X1 [K14570; EC 3.1.-.-]
* 124436970: LOW QUALITY PROTEIN: nuclear valosin-containing protein-like [K14571]
* 124438426: midasin [K14572]
* 124436389: nucleolar protein 4 [K14573]
* 124434379: ribosome maturation protein SDO1 [K14574]
* 124446428: ATPase family gene 2 protein homolog A [K14575]
* 124457146: adenylate kinase isoenzyme 6-like [K18532; EC 2.7.4.3]
